Organism: Brucella daejeonensis. Proteins placed by automatic annotation (unreviewed entries).

Other members. Genes: efp (FHS76_002790, A0A7W9EM05)

Pathway: polypeptide chain elongation (protein biosynthesis) in Brucella daejeonensis.
